AGORA2 Collinsella aerofaciens ERR1204034: NAD metabolism
Organism: Collinsella aerofaciens ERR1204034
14 reactions and 9 genes.

- L-aspartate + H2O + O2 → Hydrogen peroxide + Ammonium + Oxaloacetate in the cytosol. L-aspartate oxidase (EC 1.4.3.16), encoded by ERR1204034.contigs.RAST.CDS.1388.
- L-aspartate + Fumarate → H+ + Iminoaspartate + Succinate in the cytosol. L-aspartate oxidase (EC 1.4.3.16), no gene assigned.
- Dihydroxyacetone phosphate + Iminoaspartate → 2 H2O + phosphate + quinolinate(2-) in the cytosol. quinolinate synthase (EC 4.1.99.-), encoded by ERR1204034.contigs.RAST.CDS.1387.
- 2 H+ + 5-Phospho-alpha-D-ribose 1-diphosphate + quinolinate(2-) → CO2 + Nicotinate D-ribonucleotide + Diphosphate in the cytosol. Nicotinate-Nucleotide Diphosphorylase (Carboxylating) (EC 2.4.2.19), encoded by ERR1204034.contigs.RAST.CDS.1389.
- ATP + H+ + Nicotinate D-ribonucleotide → Deamino-NAD+ + Diphosphate in the cytosol. Nicotinate-Nucleotide Adenylyltransferase (EC 2.7.7.1, 2.7.7.18), encoded by ERR1204034.contigs.RAST.CDS.953.
- ATP + Deamino-NAD+ + Ammonium → AMP + H+ + NAD+ + Diphosphate in the cytosol. NAD synthase (nh3) (EC 6.3.1.5, 6.3.5.1), encoded by ERR1204034.contigs.RAST.CDS.583.
- ATP + Deamino-NAD+ + L-glutamine + H2O → AMP + L-glutamate + H+ + NAD+ + Diphosphate in the cytosol. NAD Synthase (Glutamine-Hydrolysing) (EC 6.3.5.1), encoded by ERR1204034.contigs.RAST.CDS.583.
- 5,6-Dimethylbenzimidazole + Nicotinate D-ribonucleotide → N1-(5-Phospho-alpha-D-ribosyl)-5,6-dimethylbenzimidazole + H+ + Nicotinate in the cytosol. Nicotinate-nucleotide dimethylbenzimidazole phosphoribosyltransferase (EC 2.4.2.21), encoded by ERR1204034.contigs.RAST.CDS.1013.
- H+ + Nicotinate + 5-Phospho-alpha-D-ribose 1-diphosphate → Nicotinate D-ribonucleotide + Diphosphate in the cytosol. NAPRTase (EC 2.4.2.11), encoded by ERR1204034.contigs.RAST.CDS.380.
- H+ + Nicotinate + alpha-D-Ribose 1-phosphate ⇌ Nicotinate D-ribonucleoside + phosphate in the cytosol. nucleotide phosphatase (EC 2.4.2.1), encoded by ERR1204034.contigs.RAST.CDS.1063.
- L-aspartate + O2 → Hydrogen peroxide + H+ + Iminoaspartate in the cytosol. L-aspartate oxidase (EC 1.4.3.16), encoded by ERR1204034.contigs.RAST.CDS.1388.
- ATP + NAD+ → ADP + H+ + NADP+ in the cytosol. NAD Kinase (EC 2.7.1.23), encoded by ERR1204034.contigs.RAST.CDS.1037.
- dTTP + NAD+ → dTDP + H+ + NADP+ in the cytosol. NAD kinase (dTTP) (EC 2.7.1.23), encoded by ERR1204034.contigs.RAST.CDS.1037.
- phosphate + N-Ribosylnicotinamide ⇌ H+ + Nicotinamide + alpha-D-Ribose 1-phosphate in the cytosol. Purine-Nucleoside Phosphorylase (EC 2.4.2.-, 2.4.2.1), encoded by ERR1204034.contigs.RAST.CDS.1063.

Genes: ERR1204034.contigs.RAST.CDS.1388, ERR1204034.contigs.RAST.CDS.1037, ERR1204034.contigs.RAST.CDS.583, ERR1204034.contigs.RAST.CDS.380, ERR1204034.contigs.RAST.CDS.953, ERR1204034.contigs.RAST.CDS.1013, ERR1204034.contigs.RAST.CDS.1389, ERR1204034.contigs.RAST.CDS.1063, ERR1204034.contigs.RAST.CDS.1387